L-asparagine biosynthesis in Thermophagus xiamenensis

Class: Amino-acid biosynthesis. Proteins placed by automatic annotation (unreviewed entries).

Sub-pathway: L-asparagine from L-aspartate (ammonia route)
Step 1 of 1: aspartate--ammonia ligase (EC 6.3.1.1). Genes: asnA (SAMN05444380_104103, A0A1I1WH61)
  L-aspartate + NH4(+) + ATP = L-asparagine + AMP + diphosphate + H(+) [RHEA:11372]
